# Protein homeostasis > protein repair

Organism: Setaria viridis
Source: MapMan bin assignment (PLAZA 5.0)

Protein homeostasis > protein repair > protein-L-isoaspartate methyltransferase (2):
LOC117860649, LOC117863478

Identifier: 19.5
Parent bin: Protein homeostasis
Child terms with annotated genes: Protein homeostasis > protein repair > protein-L-isoaspartate methyltransferase (2)
